Organism: Myxacorys almedinensis A. Proteins placed by automatic annotation (unreviewed entries).

Member: phosphatidylglycerol--prolipoprotein diacylglyceryl transferase (EC 2.5.1.145). Genes: lgt (GS601_06515, A0A8J7YYJ0)
  L-cysteinyl-[prolipoprotein] + a 1,2-diacyl-sn-glycero-3-phospho-(1'-sn-glycerol) = an S-1,2-diacyl-sn-glyceryl-L-cysteinyl-[prolipoprotein] + sn-glycerol 1-phosphate + H(+) [RHEA:56712]

Pathway: lipoprotein biosynthesis (diacylglyceryl transfer) (protein modification) in Myxacorys almedinensis A.
